One subsystem of EMBL GEMs Paenibacillus taiwanensis DSM 18679, a genome-scale metabolic model of Paenibacillus taiwanensis DSM 18679: 101 reactions and 97 genes.
The model file names no subsystems; reactions are grouped by the subsystem or pathway that their identifiers have in BiGG, VMH, KEGG or MetaCyc, so a group may be only a fragment of its pathway.

1. Acyl-carrier protein synthase, EC 2.7.8.7
   Apoprotein + CoA -> Acyl carrier protein + H+ + Adenosine 3',5'-bisphosphate  (cytosol)
   Genes: WP_028544671.1

2. 4-amino-4-deoxychorismate synthase, EC 2.6.1.85
   Chorismate + L-Glutamine -> 4-amino-4-deoxychorismate + L-Glutamate  (cytosol)
   Genes: WP_028543419.1 and WP_028543420.1

3. 4-aminobenzoate synthase, EC 4.1.3.38
   4-amino-4-deoxychorismate -> 4-Aminobenzoate + H+ + Pyruvate  (cytosol)
   Genes: WP_028544813.1 or WP_084159029.1

4. 1-deoxy-D-xylulose 5-phosphate synthase, EC 2.2.1.7
   Glyceraldehyde 3-phosphate + H+ + Pyruvate -> CO2 + 1-deoxy-D-xylulose 5-phosphate  (cytosol)
   Genes: WP_028544154.1

5. 1-deoxy-D-xylulose reductoisomerase, EC 1.1.1.267
   1-deoxy-D-xylulose 5-phosphate + H+ + NADPH -> 2-C-methyl-D-erythritol 4-phosphate + NADP+  (cytosol)
   Genes: WP_028545190.1

6. 2-C-methyl-D-erythritol 4-phosphate cytidylyltransferase, EC 2.7.7.60
   2-C-methyl-D-erythritol 4-phosphate + CTP + H+ -> 4-(cytidine 5'-diphospho)-2-C-methyl-D-erythritol + Diphosphate  (cytosol)
   Genes: WP_028543484.1

7. 4-(cytidine 5'-diphospho)-2-C-methyl-D-erythritol kinase, EC 2.7.1.148
   4-(cytidine 5'-diphospho)-2-C-methyl-D-erythritol + ATP -> 2-phospho-4-(cytidine 5'-diphospho)-2-C-methyl-D-erythritol + ADP + H+  (cytosol)
   Genes: WP_028543454.1

8. 2-C-methyl-D-erythritol 2,4-cyclodiphosphate synthase, EC 4.6.1.12
   2-phospho-4-(cytidine 5'-diphospho)-2-C-methyl-D-erythritol -> 2-C-methyl-D-erythritol 2,4-cyclodiphosphate + CMP  (cytosol)
   Genes: WP_028543485.1

9. 2C-methyl-D-erythritol 2,4 cyclodiphosphate dehydratase
   2-C-methyl-D-erythritol 2,4-cyclodiphosphate + NADH -> 1-hydroxy-2-methyl-2-(E)-butenyl 4-diphosphate + H2O + NAD+  (cytosol)
   Genes: WP_028543553.1 or WP_028546181.1

10. 1-hydroxy-2-methyl-2-(E)-butenyl 4-diphosphate reductase (dmpp), EC 1.17.1.2
   H+ + 1-hydroxy-2-methyl-2-(E)-butenyl 4-diphosphate + NADH -> Dimethylallyl diphosphate + H2O + NAD+  (cytosol)
   Genes: WP_028544232.1 or WP_028546076.1

11. Dimethylallyltranstransferase, EC 2.5.1.1
   Dimethylallyl diphosphate + Isopentenyl diphosphate -> Geranyl diphosphate + Diphosphate  (cytosol)
   Genes: WP_028546519.1 or WP_084159093.1

12. Geranyltranstransferase, EC 2.5.1.10
   Geranyl diphosphate + Isopentenyl diphosphate -> Farnesyl diphosphate + Diphosphate  (cytosol)
   Genes: WP_028546519.1 or WP_084159093.1

13. Octaprenyl pyrophosphate synthase, EC 2.5.1.90
   Farnesyl diphosphate + 5 Isopentenyl diphosphate -> All-trans-Octaprenyl diphosphate + 5 Diphosphate  (cytosol)

14. 1,4-dihydroxy-2-naphthoate octaprenyltransferase
   1,4-Dihydroxy-2-naphthoate + All-trans-Octaprenyl diphosphate -> 2-Demethylmenaquinone 8 + CO2 + H+ + Diphosphate  (cytosol)
   Genes: WP_028543761.1

15. 1,4-dihydroxy-2-naphthoate octaprenyltransferase, EC 2.5.1.74
   1,4-Dihydroxy-2-naphthoate + H+ + All-trans-Octaprenyl diphosphate -> 2-Demethylmenaquinol 8 + CO2 + Diphosphate  (cytosol)
   Genes: WP_028544252.1 and WP_028544253.1

16. S-adenosylmethione:2-demthylmenaquinole methyltransferase (menaquinone 8), EC 2.1.1.163
   2-Demethylmenaquinol 8 + S-Adenosyl-L-methionine -> S-Adenosyl-L-homocysteine + H+ + Menaquinol 8  (cytosol)
   Genes: WP_028546824.1

17. Isopentenyl-diphosphate D-isomerase, EC 5.3.3.2
   Isopentenyl diphosphate <-> Dimethylallyl diphosphate  (cytosol)
   Genes: WP_036696024.1

18. 1-hydroxy-2-methyl-2-(E)-butenyl 4-diphosphate reductase (ipdp), EC 1.17.1.2
   H+ + 1-hydroxy-2-methyl-2-(E)-butenyl 4-diphosphate + NADH -> H2O + Isopentenyl diphosphate + NAD+  (cytosol)
   Genes: WP_028544232.1 or WP_028546076.1

19. Thiazole phosphate synthesis
   ATP + L-Cysteine + 1-deoxy-D-xylulose 5-phosphate + L-Tyrosine -> 4-Methyl-5-(2-phosphoethyl)-thiazole + L-Alanine + AMP + CO2 + H+ + H2O + Diphosphate + 4-Hydroxy-benzyl alcohol  (cytosol)
   Genes: WP_036697016.1 or (WP_028546319.1 and WP_084159147.1)

20. Thiamine-phosphate diphosphorylase, EC 2.5.1.3
   2-Methyl-4-amino-5-hydroxymethylpyrimidine diphosphate + 4-Methyl-5-(2-phosphoethyl)-thiazole + H+ -> Diphosphate + Thiamin monophosphate  (cytosol)
   Genes: WP_036697359.1 or WP_084159175.1 or WP_084159176.1

21. Thiamine-phosphate kinase, EC 2.7.4.16
   ATP + Thiamin monophosphate -> ADP + Thiamine diphosphate  (cytosol)

22. Thiazole phosphate synthesis
   ATP + Dehydroglycine + 1-deoxy-D-xylulose 5-phosphate + H+ + IscS with bound sulfur + NADPH -> 4-Methyl-5-(2-phosphoethyl)-thiazole + AMP + CO2 + 2 H2O + IscS sulfur acceptor protein + NADP+ + Diphosphate  (cytosol)

23. ISC Cysteine desulfuration
   L-Cysteine + IscS sulfur acceptor protein -> L-Alanine + IscS with bound sulfur  (cytosol)
   Genes: WP_028544800.1 or WP_028544949.1

24. ISC [2Fe-2S] regeneration
   [2Fe-1S] desulfurated iron-sulfur cluster + IscS with bound sulfur + IscU scaffold protein -> 4 H+ + IscS sulfur acceptor protein + IscU with bound [2Fe-2S] cluster  (cytosol)
   Genes: (WP_028544800.1 and WP_028546897.1) or (WP_028544949.1 and WP_028546142.1)

25. ISC [2Fe-2S] Synthesis II
   FADH2 + 2 Fe2+ + 2 IscS with bound sulfur + IscU with bound [2Fe-2S] cluster -> FAD + 6 H+ + 2 IscS sulfur acceptor protein + IscU with two bound [2Fe-2S] clusters  (cytosol)
   Genes: WP_028544800.1 and WP_028546897.1

26. ISC [4Fe-4S] Reduction
   FADH2 + 2 H+ + IscU with two bound [2Fe-2S] clusters -> FAD + IscU with bound [4Fe-4S] cluster  (cytosol)
   Genes: WP_028546142.1 or (WP_028544800.1 and WP_028546897.1)

27. ISC [4Fe-4S] Transfer
   4 H+ + IscU with bound [4Fe-4S] cluster -> [4Fe-4S] iron-sulfur cluster + IscU scaffold protein  (cytosol)
   Genes: (WP_028544800.1 and WP_028546897.1) or (WP_028546142.1 and WP_028546901.1)

28. Iron-sulfur cluster damage (peroxide, spontaneous)
   2 [4Fe-4S] iron-sulfur cluster + 2 H+ + Hydrogen peroxide -> 2 [3Fe-4S] damaged iron-sulfur cluster + 2 Fe3+ + 2 H2O  (cytosol)
   Genes: none (spontaneous)

29. Iron-sulfur cluster repair
   [3Fe-4S] damaged iron-sulfur cluster + Fe2+ -> [4Fe-4S] iron-sulfur cluster  (cytosol)
   Genes: WP_028544095.1

30. Lipoate synthase
   [4Fe-4S] iron-sulfur cluster + 2 S-Adenosyl-L-methionine + H+ + NAD+ + Octanoate (protein bound) -> [2Fe-2S] iron-sulfur cluster + 2 5'-Deoxyadenosine + 2 Fe2+ + Lipoate (protein bound) + 2 L-Methionine + NADH  (cytosol)
   Genes: WP_028546835.1

31. Biotin synthase
   [2Fe-2S] iron-sulfur cluster + S-Adenosyl-L-methionine + Dethiobiotin -> [2Fe-1S] desulfurated iron-sulfur cluster + Biotin + 5'-Deoxyadenosine + H+ + L-Methionine  (cytosol)

32. Biotin synthase, EC 2.8.1.6
   Dethiobiotin + 2 Sulfur <-> Biotin + Hydrogen sulfide  (cytosol)
   Genes: WP_028545234.1

33. 5'-deoxyadenosine nuclosidase
   5'-Deoxyadenosine + H2O -> 5'-deoxyribose + Adenine  (cytosol)

34. Ferrochelatase, EC 4.99.1.1
   Fe2+ + Protoporphyrin -> 2 H+ + Protoheme  (cytosol)
   Genes: WP_028546315.1

35. Sirohydrochlorin ferrochelatase, EC 4.99.1.4
   Fe2+ + Sirohydrochlorin -> 3 H+ + Siroheme  (cytosol)
   Genes: WP_028543562.1

36. ISC [2Fe-2S] Transfer
   4 H+ + IscU with bound [2Fe-2S] cluster -> [2Fe-2S] iron-sulfur cluster + IscU scaffold protein  (cytosol)
   Genes: (WP_028544800.1 and WP_028546897.1) or (WP_028546142.1 and WP_028546901.1)

37. Dihydrofolate synthase, EC 6.3.2.17
   ATP + Dihydropteroate + L-Glutamate -> ADP + 7,8-Dihydrofolate + H+ + Phosphate  (cytosol)
   Genes: WP_028543572.1

38. Dihydrofolate reductase, EC 1.5.1.3
   7,8-Dihydrofolate + H+ + NADPH <-> NADP+ + 5,6,7,8-Tetrahydrofolate  (cytosol)
   Genes: WP_028543258.1 or WP_028545465.1

39. Glutamyl-tRNA synthetase, EC 6.1.1.24
   ATP + L-Glutamate + TRNA (Glu) -> AMP + L-Glutamyl-tRNA(Glu) + Diphosphate  (cytosol)
   Genes: WP_028543486.1

40. Glutamyl-tRNA reductase, EC 1.2.1.70
   L-Glutamyl-tRNA(Glu) + H+ + NADPH -> L-Glutamate 1-semialdehyde + NADP+ + TRNA (Glu)  (cytosol)
   Genes: WP_028543560.1

41. Glutamate-1-semialdehyde aminotransferase, EC 5.4.3.8
   L-Glutamate 1-semialdehyde <-> 5-Amino-4-oxopentanoate  (cytosol)
   Genes: WP_028543567.1 or WP_028544602.1

42. Porphobilinogen synthase, EC 4.2.1.24
   2 5-Amino-4-oxopentanoate -> H+ + 2 H2O + Porphobilinogen  (cytosol)
   Genes: WP_028543565.1

43. Hydroxymethylbilane synthase, EC 4.3.1.8
   H2O + 4 Porphobilinogen -> Hydroxymethylbilane + 4 Ammonium  (cytosol)
   Genes: WP_028543563.1

44. Uroporphyrinogen-III synthase, EC 4.2.1.75
   Hydroxymethylbilane -> H2O + Uroporphyrinogen III  (cytosol)
   Genes: WP_028543564.1

45. Uroporphyrinogen methyltransferase, EC 2.1.1.107
   2 S-Adenosyl-L-methionine + Uroporphyrinogen III -> 2 S-Adenosyl-L-homocysteine + Dihydrosirohydrochlorin + H+  (cytosol)
   Genes: WP_028543562.1 or WP_028543564.1

46. Sirohydrochlorin dehydrogenase (NAD), EC 1.3.1.76
   Dihydrosirohydrochlorin + NAD+ -> H+ + NADH + Sirohydrochlorin  (cytosol)
   Genes: WP_028543562.1

47. Uroporphyrinogen decarboxylase (uroporphyrinogen III), EC 4.1.1.37
   4 H+ + Uroporphyrinogen III -> 4 CO2 + Coproporphyrinogen III  (cytosol)
   Genes: WP_028546314.1

48. Coproporphyrinogen oxidase (O2 required), EC 1.3.3.3
   Coproporphyrinogen III + 2 H+ + O2 -> 2 CO2 + 2 H2O + Protoporphyrinogen IX  (cytosol)
   Genes: WP_028544788.1 or WP_028544901.1

49. Protoporphyrinogen oxidase (aerobic), EC 1.3.3.4
   1.5 O2 + Protoporphyrinogen IX -> 3 H2O + Protoporphyrin  (cytosol)
   Genes: WP_028543896.1 or WP_036697722.1

50. Oxygen Independent coproporphyrinogen-III oxidase, EC 1.3.99.22
   2 S-Adenosyl-L-methionine + Coproporphyrinogen III -> 2 CO2 + 2 5'-Deoxyadenosine + 2 L-Methionine + Protoporphyrinogen IX  (cytosol)
   Genes: WP_028546457.1

51. 4-amino-2-methyl-5-phosphomethylpyrimidine synthetase
   5-amino-1-(5-phospho-D-ribosyl)imidazole + H2O + NAD+ -> 4-Amino-2-methyl-5-phosphomethylpyrimidine + 2 Formate + 3 H+ + NADH  (cytosol)
   Genes: WP_084159119.1

52. Phosphomethylpyrimidine kinase, EC 2.7.4.7
   4-Amino-2-methyl-5-phosphomethylpyrimidine + ATP -> 2-Methyl-4-amino-5-hydroxymethylpyrimidine diphosphate + ADP  (cytosol)
   Genes: WP_028547113.1 or WP_036697359.1

53. 2-Methyl-4-amino-5-hydroxymethylpyrimidine diphosphatase
   2-Methyl-4-amino-5-hydroxymethylpyrimidine diphosphate + H2O -> 4-Amino-2-methyl-5-phosphomethylpyrimidine + H+ + Phosphate  (cytosol)
   Genes: WP_028546362.1

54. Aspartate 1-decarboxylase, EC 4.1.1.15
   L-Aspartate + H+ -> Beta-Alanine + CO2  (cytosol)
   Genes: WP_028544290.1

55. Pantothenate synthase, EC 6.3.2.1
   Beta-Alanine + ATP + (R)-Pantoate -> AMP + H+ + (R)-Pantothenate + Diphosphate  (cytosol)
   Genes: WP_028544230.1 or WP_028544289.1

56. Pantothenate kinase, EC 2.7.1.33
   ATP + (R)-Pantothenate -> D-4'-Phosphopantothenate + ADP + H+  (cytosol)
   Genes: WP_028543424.1 or WP_028546424.1 or WP_028547147.1

57. Phosphopantothenate-cysteine ligase, EC 6.3.2.5
   D-4'-Phosphopantothenate + CTP + L-Cysteine -> N-((R)-4-Phosphopantothenoyl)-L-cysteine + CMP + H+ + Diphosphate  (cytosol)
   Genes: WP_028545061.1

58. Phosphopantothenoylcysteine decarboxylase, EC 4.1.1.36
   N-((R)-4-Phosphopantothenoyl)-L-cysteine + H+ -> CO2 + Pantetheine 4'-phosphate  (cytosol)
   Genes: WP_028545061.1

59. Pantetheine-phosphate adenylyltransferase, EC 2.7.7.3
   ATP + H+ + Pantetheine 4'-phosphate -> Dephospho-CoA + Diphosphate  (cytosol)
   Genes: WP_028545106.1

60. Dephospho-CoA kinase, EC 2.7.1.24
   ATP + Dephospho-CoA -> ADP + CoA + H+  (cytosol)
   Genes: WP_028546227.1

61. L-aspartate oxidase, EC 1.5.99
   L-Aspartate + Fumarate -> H+ + Iminoaspartate + Succinate  (cytosol)

62. Quinolinate synthase, EC 2.5.1.72
   Dihydroxyacetone phosphate + Iminoaspartate -> 2 H2O + Phosphate + Quinolinate  (cytosol)
   Genes: WP_028543427.1

63. Nicotinate-nucleotide diphosphorylase (carboxylating), EC 2.4.2.19
   2 H+ + 5-Phospho-alpha-D-ribose 1-diphosphate + Quinolinate -> CO2 + Nicotinate D-ribonucleotide + Diphosphate  (cytosol)
   Genes: WP_028543425.1

64. Cobinamide adenyltransferase, EC 2.5.1.17
   ATP + Cobinamide + H+ <-> Adenosyl cobinamide + Inorganic triphosphate  (cytosol)
   Genes: WP_028543793.1

65. Cob(I)alamin adenosyltransferase, EC 2.5.1.17
   ATP + Cob(I)alamin + H+ <-> Adenosylcobalamin + Inorganic triphosphate  (cytosol)
   Genes: WP_028543793.1

66. Cobinamide adenyltransferase
   ATP + Cobinamide + H2O -> Adenosyl cobinamide + Phosphate + Diphosphate  (cytosol)
   Genes: WP_028543793.1

67. Cob(I)alamin adenosyltransferase, EC 2.5.1.17
   ATP + Cob(I)alamin + H2O -> Adenosylcobalamin + Phosphate + Diphosphate  (cytosol)
   Genes: WP_028543793.1

68. 3,4-Dihydroxy-2-butanone-4-phosphate synthase, EC 4.1.99.12
   D-Ribulose 5-phosphate -> 3,4-dihydroxy-2-butanone 4-phosphate + Formate + H+  (cytosol)
   Genes: WP_028544203.1

69. Riboflavin synthase, EC 2.5.1.78
   4-(1-D-Ribitylamino)-5-aminouracil + 3,4-dihydroxy-2-butanone 4-phosphate -> 6,7-Dimethyl-8-(1-D-ribityl)lumazine + 2 H2O + Phosphate  (cytosol)
   Genes: WP_028544204.1 or (WP_028544202.1 and WP_028544204.1)

70. Riboflavin synthase, EC 2.5.1.9
   2 6,7-Dimethyl-8-(1-D-ribityl)lumazine -> 4-(1-D-Ribitylamino)-5-aminouracil + Riboflavin  (cytosol)
   Genes: WP_028544204.1 or (WP_028544202.1 and WP_028544204.1)

71. Riboflavin kinase, EC 2.7.1.26
   ATP + Riboflavin -> ADP + FMN + H+  (cytosol)
   Genes: WP_028545202.1

72. FMN adenylyltransferase, EC 2.7.7.2
   ATP + FMN + H+ -> FAD + Diphosphate  (cytosol)
   Genes: WP_028545202.1

73. FMN reductase, EC 1.5.1.42
   FMN + H+ + NADH -> Reduced FMN + NAD+  (cytosol)
   Genes: WP_028547251.1

74. Glutathione oxidoreductase, EC 1.8.1.7
   Oxidized glutathione + H+ + NADPH <-> 2 Reduced glutathione + NADP+  (cytosol)

75. Glutathione hydralase (periplasmic), EC 3.4.19, 3.4.19.13
   Reduced glutathione + H2O -> Cys-Gly + L-Glutamate  (periplasm)

76. GTP cyclohydrolase I, EC 3.5.4.16
   GTP + H2O -> 2-Amino-4-hydroxy-6-(erythro-1,2,3-trihydroxypropyl)dihydropteridine triphosphate + Formate + H+  (cytosol)
   Genes: WP_028543437.1 or WP_028544652.1

77. Dihydroneopterin triphosphate pyrophosphatase, EC 3.6.1.67
   2-Amino-4-hydroxy-6-(erythro-1,2,3-trihydroxypropyl)dihydropteridine triphosphate + H2O -> Dihydroneopterin monophosphate + H+ + Diphosphate  (cytosol)
   Genes: WP_036696752.1 or WP_036697629.1 or WP_084159201.1

78. Dihydroneopterin monophosphate dephosphorylase, EC 3.6.1.-
   Dihydroneopterin monophosphate + H2O -> Dihydroneopterin + Phosphate  (cytosol)
   Genes: WP_036696752.1 or WP_036697629.1 or WP_084159201.1

79. GTP cyclohydrolase II (25drapp), EC 3.5.4.25
   GTP + 3 H2O -> 2,5-Diamino-6-(ribosylamino)-4-(3H)-pyrimidinone 5'-phosphate + Formate + 2 H+ + Diphosphate  (cytosol)

80. Diaminohydroxyphosphoribosylaminopryrimidine deaminase (25drapp), EC 3.5.4.26
   2,5-Diamino-6-(ribosylamino)-4-(3H)-pyrimidinone 5'-phosphate + H+ + H2O -> 5-Amino-6-(5'-phosphoribosylamino)uracil + Ammonium  (cytosol)
   Genes: WP_036696321.1

81. 5-amino-6-(5-phosphoribosylamino)uracil reductase, EC 1.1.1.193
   5-Amino-6-(5'-phosphoribosylamino)uracil + H+ + NADPH -> 5-Amino-6-(5'-phosphoribitylamino)uracil + NADP+  (cytosol)
   Genes: WP_036696321.1

82. Pyrimidine phosphatase, EC 3.1.3.-
   5-Amino-6-(5'-phosphoribitylamino)uracil + H2O -> 4-(1-D-Ribitylamino)-5-aminouracil + Phosphate  (cytosol)

83. GTP diphosphokinase, EC 2.7.6.5
   ATP + GTP -> AMP + Guanosine 3'-diphosphate 5'-triphosphate + H+  (cytosol)
   Genes: WP_028544786.1 or WP_028546356.1

84. Guanosine 3'-diphosphate 5'-triphosphate 3'-diphosphatase, EC 3.1.7.2
   Guanosine 3'-diphosphate 5'-triphosphate + H2O -> GTP + Diphosphate  (cytosol)

85. Hydroxymethylpyrimidine kinase (ATP), EC 2.7.1.49
   4-Amino-5-hydroxymethyl-2-methylpyrimidine + ATP -> 4-Amino-2-methyl-5-phosphomethylpyrimidine + ADP + H+  (cytosol)
   Genes: WP_028547113.1 or WP_036697359.1

86. Lipoyl(octanoyl) transferase
   H+ + Octanoyl-ACP (n-C8:0ACP) -> Acyl carrier protein + Octanoate (protein bound)  (cytosol)
   Genes: WP_028544173.1

87. 3-methyl-2-oxobutanoate hydroxymethyltransferase, EC 2.1.2.11
   3-Methyl-2-oxobutanoate + H2O + 5,10-Methylenetetrahydrofolate -> 2-Dehydropantoate + 5,6,7,8-Tetrahydrofolate  (cytosol)
   Genes: WP_028544288.1

88. 2-dehydropantoate 2-reductase, EC 1.1.1.169
   2-Dehydropantoate + H+ + NADPH -> NADP+ + (R)-Pantoate  (cytosol)
   Genes: WP_028546014.1 or WP_084159149.1

89. NAD diphosphatase, EC 3.6.1.9
   H2O + NAD+ -> AMP + 2 H+ + NMN  (cytosol)
   Genes: WP_028544016.1 or WP_028546765.1

90. Nicotinamide-nucleotide adenylyltransferase, EC 2.7.7.18
   ATP + H+ + NMN -> NAD+ + Diphosphate  (cytosol)
   Genes: WP_028544885.1

91. NAD kinase, EC 2.7.1.23
   ATP + NAD+ -> ADP + H+ + NADP+  (cytosol)
   Genes: WP_028546836.1

92. NAD synthase (nh3), EC 6.3.1.5
   ATP + Deamino-NAD+ + Ammonium -> AMP + H+ + NAD+ + Diphosphate  (cytosol)
   Genes: WP_028544685.1

93. Nicotinamidase, EC 3.5.1.19
   H2O + Nicotinamide -> Nicotinate + Ammonium  (cytosol)
   Genes: WP_028545244.1

94. Ribosylnicotinamide kinase, EC 2.7.1.22
   ATP + N Ribosylnicotinamide C11H15N2O5 -> ADP + H+ + NMN  (cytosol)
   Genes: WP_028545414.1

95. Tyrosine lyase, EC 4.1.99.19
   S-Adenosyl-L-methionine + NADPH + L-Tyrosine -> P-Cresol + 5'-Deoxyadenosine + Dehydroglycine + H+ + L-Methionine + NADP+  (cytosol)
   Genes: WP_036697016.1

96. Hypothetical enyme, EC 3.1.3.74
   H2O + Pyridoxamine 5'-phosphate -> Phosphate + Pyridoxamine  (cytosol)
   Genes: WP_028545440.1

97. Pyridoxamine kinase, EC 2.7.1.35
   ATP + Pyridoxamine -> ADP + H+ + Pyridoxamine 5'-phosphate  (cytosol)

98. Pyridoxine 5-phosphate phosphatase, EC 3.1.3.74
   H2O + Pyridoxine 5'-phosphate -> Phosphate + Pyridoxine  (cytosol)
   Genes: WP_028545440.1 or WP_028545942.1 or WP_028546301.1

99. Pyridoxine kinase, EC 2.7.1.35
   ATP + Pyridoxine -> ADP + H+ + Pyridoxine 5'-phosphate  (cytosol)

100. Pyridoxal kinase, EC 2.7.1.35
   ATP + Pyridoxal -> ADP + H+ + Pyridoxal 5'-phosphate  (cytosol)

101. Pyridoxal 5-phosphate phosphatase, EC 3.1.3.74
   H2O + Pyridoxal 5'-phosphate -> Phosphate + Pyridoxal  (cytosol)
   Genes: WP_028543678.1 or WP_028544588.1 or WP_028545440.1 or WP_028545942.1 or WP_028546301.1

Subsystem: Cofactor and Prosthetic Group Biosynthesis